A KEGG organism pathway
Organism: Stieleria bergensis SV_7m_r (Prokaryotes > Bacteria > Planctomycetota > Pirellulales)
The steps and any description are KEGG's general ones. This genome's genes are matched to them by orthology.
Only part of this genome's gene assignments is listed here.

Reactions:
L-Gulonate <=> L-Gulono-1,4-lactone. L-Gulono-1,4-lactone + H2O <=> L-Gulonate (R02933, EC 3.1.1.17). Catalysed by gluconolactonase: gnl_1 (SV7mr_06490).

The pathway described above: Ascorbate and aldarate metabolism - Stieleria bergensis SV_7m_r
KEGG pathway sber00053
Class: Metabolism > Carbohydrate metabolism
